A KEGG organism pathway
Organism: Methylosinus sporium (Prokaryotes > Bacteria > Alphaproteobacteria > Methylosinus)
The steps and any description are KEGG's general ones. This genome's genes are matched to them by orthology.
Only part of this genome's gene assignments is listed here.

## Reactions
- D-Ribulose 5-phosphate <=> D-Xylulose 5-phosphate (R01529, EC 5.1.3.1). Catalysed by ribulose-phosphate 3-epimerase: rpe (MSP5_003696).

Name of this pathway: Pentose and glucuronate interconversions - Methylosinus sporium
KEGG pathway mspr00040
Class: Metabolism > Carbohydrate metabolism
